Pathway: Sphingolipid metabolism - Leptonychotes weddellii (Weddell seal)
KEGG pathway lww00600
Organism: Leptonychotes weddellii (Weddell seal) (Eukaryotes > Animals > Mammals > Carnivora)
Projected from a reference pathway through KEGG orthologs, so not all of it need apply to this organism.
Class: Metabolism > Lipid metabolism

[Sphingosine biosynthesis (module M00099, complete in this genome)]
(1) Palmitoyl-CoA => 3-Dehydrosphinganine. Palmitoyl-CoA + L-Serine <=> 3-Dehydrosphinganine + CoA + CO2 (R01281, EC 2.3.1.50). Catalysed by serine palmitoyltransferase: SPTLC3 (102735885), SPTLC2 (102742919), SPTLC1 (102729377).
(2) 3-Dehydrosphinganine => Sphinganine. Sphinganine + NADP+ <=> 3-Dehydrosphinganine + NADPH + H+ (R02978, EC 1.1.1.102). Catalysed by 3-dehydrosphinganine reductase: KDSR (102744252).
(3) Sphinganine => Dihydroceramide. Acyl-CoA + Sphinganine <=> CoA + Dihydroceramide (R06517, EC 2.3.1.291, 2.3.1.297, 2.3.1.298, 2.3.1.299). Catalysed by sphingoid base N-stearoyltransferase: CERS1 (102730097); sphingoid base N-palmitoyltransferase: CERS6 (102725602), CERS5 (102729437); very-long-chain ceramide synthase: CERS4 (102745961), CERS2 (102733033); very-long-chain ceramide synthase / ultra-long-chain ceramide synthase: CERS3 (102728855).
(4) Dihydroceramide => N-Acylsphingosine. Dihydroceramide + 2 Ferrocytochrome b5 + Oxygen + 2 H+ <=> N-Acylsphingosine + 2 Ferricytochrome b5 + 2 H2O (R06519, EC 1.14.19.17). Catalysed by sphingolipid 4-desaturase/C4-monooxygenase: DEGS2 (102730662), DEGS1 (102747118).
(5) N-Acylsphingosine => Sphingosine. N-Acylsphingosine + H2O <=> Fatty acid + Sphingosine (R01494, EC 3.5.1.23). Catalysed by alkaline ceramidase: ACER1 (102731239), ACER2 (102751101); acid ceramidase: ASAH1 (102745505); neutral ceramidase: 102739616, ASAH2 (102736791).

[Lactosylceramide biosynthesis (module M00066, complete in this genome)]
(1) N-Acylsphingosine => Glucosylceramide. UDP-glucose + N-Acylsphingosine <=> UDP + Glucosylceramide (R01497, EC 2.4.1.80). Catalysed by ceramide glucosyltransferase: UGCG (102728520).
(2) Glucosylceramide => Lactosylceramide. Glucosylceramide + UDP-alpha-D-galactose <=> Lactosylceramide + UDP (R03354, EC 2.4.1.274). Catalysed by beta-1,4-galactosyltransferase 6: B4GALT6 (102731692).

[Sphingosine degradation (module M00100, complete in this genome)]
(1) Sphingosine => Sphingosine 1-phosphate. Sphingosine + ATP <=> Sphingosine 1-phosphate + ADP (R01926, EC 2.7.1.91). Catalysed by sphingosine kinase: SPHK1 (102750390), SPHK2 (102742615).
(2) Sphingosine 1-phosphate => Ethanolamine phosphate. Sphingosine 1-phosphate <=> Ethanolamine phosphate + Hexadecenal (R06516, EC 4.1.2.27). Catalysed by sphinganine-1-phosphate aldolase: SGPL1 (102738934).

[Sulfoglycolipids biosynthesis, ceramide/1-alkyl-2-acylglycerol => sulfatide/seminolipid (module M00067, complete in this genome)]
(1) N-Acylsphingosine => Galactosylceramide. UDP-alpha-D-galactose + N-Acylsphingosine <=> UDP + Galactosylceramide (R01500, EC 2.4.1.47). Catalysed by ceramide galactosyltransferase: UGT8 (102743653).
(2) Galactosylceramide => Sulfatide. 3'-Phosphoadenylyl sulfate + Galactosylceramide <=> Adenosine 3',5'-bisphosphate + Sulfatide (R04017, EC 2.8.2.11). Catalysed by galactosylceramide sulfotransferase: GAL3ST1 (102726926).
(3) New starting compound: 1-Alkyl-2-acylglycerol => Galactosyl-1-alkyl-2-acylglycerol. 1-Alkyl-2-acylglycerol + UDP-alpha-D-galactose <=> Galactosyl-1-alkyl-2-acylglycerol + UDP (R10804, EC 2.4.1.47). Catalysed by ceramide galactosyltransferase: UGT8.
(4) Galactosyl-1-alkyl-2-acylglycerol => Seminolipid. 3'-Phosphoadenylyl sulfate + Galactosyl-1-alkyl-2-acylglycerol <=> Adenosine 3',5'-bisphosphate + Seminolipid (R10805, EC 2.8.2.11). Catalysed by galactosylceramide sulfotransferase: GAL3ST1.

[Further reactions]
Dihydroceramide => Sphinganine. Dihydroceramide + H2O <=> Fatty acid + Sphinganine (R06518, EC 3.5.1.23). Catalysed by dihydroceramidase: ACER3 (102727068); acid ceramidase: ASAH1; neutral ceramidase: 102739616, ASAH2.
Sphinganine => Sphinganine 1-phosphate. ATP + Sphinganine <=> ADP + Sphinganine 1-phosphate (R02976, EC 2.7.1.91). Catalysed by sphingosine kinase: SPHK1, SPHK2.
Sphinganine 1-phosphate => Ethanolamine phosphate. Sphinganine 1-phosphate <=> Ethanolamine phosphate + Hexadecanal (R02464, EC 4.1.2.27). Catalysed by sphinganine-1-phosphate aldolase: SGPL1.
Sphinganine 1-phosphate => Sphinganine. Sphinganine 1-phosphate + H2O <=> Sphinganine + Orthophosphate (R06520, EC 3.1.3.4). Catalysed by phospholipid phosphatase: PLPP3 (102725915), PLPP2 (102730545), PLPP1 (102749851); sphingosine-1-phosphate phosphatase 1: SGPP1 (102745068); sphingosine-1-phosphate phosphotase 2: SGPP2 (102743524).
Phytoceramide => Phytosphingosine. Phytoceramide + H2O <=> Fatty acid + Phytosphingosine (R06528, EC 3.5.1.23). Catalysed by acid ceramidase: ASAH1; neutral ceramidase: 102739616, ASAH2.
N-Acylsphingosine => Ceramide 1-phosphate. ATP + N-Acylsphingosine <=> ADP + Ceramide 1-phosphate (R01495, EC 2.7.1.138). Catalysed by ceramide kinase: CERK (102747560).
Ceramide 1-phosphate => N-Acylsphingosine. Ceramide 1-phosphate + H2O <=> N-Acylsphingosine + Orthophosphate (R06522, EC 3.1.3.4). Catalysed by phospholipid phosphatase: PLPP3, PLPP2, PLPP1; sphingosine-1-phosphate phosphatase 1: SGPP1; sphingosine-1-phosphate phosphotase 2: SGPP2.
Galactosylceramide => N-Acylsphingosine. Galactosylceramide + H2O <=> D-Galactose + N-Acylsphingosine (R03617, EC 3.2.1.46). Catalysed by galactosylceramidase: GALC (102738990).
Sphingomyelin => N-Acylsphingosine. Sphingomyelin + H2O <=> N-Acylsphingosine + Choline phosphate (R02541, EC 3.1.4.12). Catalysed by sphingomyelin phosphodiesterase: SMPD1 (102744172); sphingomyelin phosphodiesterase 2: SMPD2 (102733726); sphingomyelin phosphodiesterase 3: SMPD3 (102729705); sphingomyelin phosphodiesterase 4: SMPD4 (102738219); ectonucleotide pyrophosphatase/phosphodiesterase family member 7: 102742034, ENPP7 (102745139).
N-Acylsphingosine <=> Sphingomyelin. N-Acylsphingosine + Phosphatidylcholine <=> Sphingomyelin + 1,2-Diacyl-sn-glycerol (R08969, EC 2.7.8.27). Catalysed by sphingomyelin synthase / ceramide phosphoethanolamine synthase / phosphatidylethanolamine phospholipase C: SGMS1 (102736183), SGMS2 (102736720).
N-Acylsphingosine => Ceramide phosphoethanolamine. Phosphatidylethanolamine + N-Acylsphingosine <=> Ceramide phosphoethanolamine + 1,2-Diacyl-sn-glycerol (R13541, EC 2.7.8.48). Catalysed by sphingomyelin synthase / ceramide phosphoethanolamine synthase / phosphatidylethanolamine phospholipase C: SGMS1, SGMS2.
Digalactosylceramide => Galactosylceramide. Digalactosylceramide + H2O <=> Galactosylceramide + D-Galactose (R04019, EC 3.2.1.22). Catalysed by alpha-galactosidase: GLA (102732589).
Sulfatide => Galactosylceramide. Sulfatide + H2O <=> Galactosylceramide + Sulfate (R04856, EC 3.1.6.8). Catalysed by arylsulfatase A: ARSA (102747669).
Digalactosylceramide => Digalactosylceramide sulfate. 3'-Phosphoadenylyl sulfate + Digalactosylceramide <=> Adenosine 3',5'-bisphosphate + Digalactosylceramide sulfate (R05105, EC 2.8.2.11). Catalysed by galactosylceramide sulfotransferase: GAL3ST1.
Sphingosine => N-Acylsphingosine. Acyl-CoA + Sphingosine <=> CoA + N-Acylsphingosine (R01496, EC 2.3.1.291, 2.3.1.297, 2.3.1.298, 2.3.1.299). Catalysed by sphingoid base N-stearoyltransferase: CERS1; sphingoid base N-palmitoyltransferase: CERS6, CERS5; very-long-chain ceramide synthase: CERS4, CERS2; very-long-chain ceramide synthase / ultra-long-chain ceramide synthase: CERS3.
Sphingosine => Psychosine. UDP-alpha-D-galactose + Sphingosine <=> UDP + Psychosine (R01928, EC 2.4.1.47). Catalysed by ceramide galactosyltransferase: UGT8.
Psychosine => Sphingosine. Psychosine + H2O <=> D-Galactose + Sphingosine (R13179, EC 3.2.1.46). Catalysed by galactosylceramidase: GALC.
Glucosylceramide => N-Acylsphingosine. Glucosylceramide + H2O <=> D-Glucose + N-Acylsphingosine (R01498, EC 3.2.1.45). Catalysed by glucosylceramidase: GBA1 (102731666); non-lysosomal glucosylceramidase: GBA2 (102742818).
Lactosylceramide => Glucosylceramide. Lactosylceramide + H2O <=> Glucosylceramide + D-Galactose (R03355, EC 3.2.1.23). Catalysed by beta-galactosidase: GLB1 (102744220).
Lactosylceramide => Lactosylceramide sulfate. 3'-Phosphoadenylyl sulfate + Lactosylceramide <=> Adenosine 3',5'-bisphosphate + Lactosylceramide sulfate (R12960, EC 2.8.2.11). Catalysed by galactosylceramide sulfotransferase: GAL3ST1.
Lactosylceramide sulfate => Lactosylceramide. Lactosylceramide sulfate + H2O <=> Lactosylceramide + Sulfate (R12961, EC 3.1.6.8). Catalysed by arylsulfatase A: ARSA.
Lactosylceramide sulfate => Gangliotriaosylceramide-II3 sulfate. UDP-N-acetyl-D-galactosamine + Lactosylceramide sulfate <=> UDP + Gangliotriaosylceramide-II3 sulfate (R12962, EC 2.4.1.92). Catalysed by (N-Acetylneuraminyl)-galactosylglucosylceramide N-acetylgalactosaminyltransferase: B4GALNT1 (102747686).
Gangliotriaosylceramide-II3 sulfate => Lactosylceramide sulfate. Gangliotriaosylceramide-II3 sulfate + H2O <=> Lactosylceramide sulfate + N-Acetyl-D-galactosamine (R12963, EC 3.2.1.52). Catalysed by hexosaminidase: HEXB (102726790), HEXA (102744923).
Sphingosine 1-phosphate => Sphingosine. Sphingosine 1-phosphate + H2O <=> Sphingosine + Orthophosphate (R06521, EC 3.1.3.4). Catalysed by phospholipid phosphatase: PLPP3, PLPP2, PLPP1; sphingosine-1-phosphate phosphatase 1: SGPP1; sphingosine-1-phosphate phosphotase 2: SGPP2.
GM4 => Galactosylceramide. Galactosylceramide + N-Acetylneuraminate <=> GM4 + H2O (R04018, EC 3.2.1.18). Catalysed by sialidase-1: NEU1 (102733582); sialidase-2/3/4: NEU2 (102751203), NEU4 (102735148), NEU3 (102746307), NEU3 (115938966).
Globoside => alpha-D-Galactosyl-(1->4)-beta-D-galactosyl-(1->4)-beta-D-glucosyl-(1<->1)-ceramide. alpha-D-Galactosyl-(1->4)-beta-D-galactosyl-(1->4)-beta-D-glucosyl-(1<->1)-ceramide + N-Acetyl-D-galactosamine <=> Globoside + H2O (R04184, EC 3.2.1.52). Catalysed by hexosaminidase: HEXB, HEXA.
alpha-D-Galactosyl-(1->4)-beta-D-galactosyl-(1->4)-beta-D-glucosyl-(1<->1)-ceramide => Lactosylceramide. alpha-D-Galactosyl-(1->4)-beta-D-galactosyl-(1->4)-beta-D-glucosyl-(1<->1)-ceramide + H2O <=> D-Galactose + Lactosylceramide (R03618, EC 3.2.1.22). Catalysed by alpha-galactosidase: GLA.
D-Galactosyl-N-acetyl-D-galactosaminyl-(N-acetylneuraminyl)-D-galactosyl-D-glucosylceramide => N-Acetyl-D-galactosaminyl-(N-acetylneuraminyl)-D-galactosyl-D-glucosylceramide. D-Galactosyl-N-acetyl-D-galactosaminyl-(N-acetylneuraminyl)-D-galactosyl-D-glucosylceramide + H2O <=> N-Acetyl-D-galactosaminyl-(N-acetylneuraminyl)-D-galactosyl-D-glucosylceramide + D-Galactose (R04633, EC 3.2.1.23). Catalysed by beta-galactosidase: GLB1.
N-Acetyl-D-galactosaminyl-(N-acetylneuraminyl)-D-galactosyl-D-glucosylceramide => GM3. N-Acetyl-D-galactosaminyl-(N-acetylneuraminyl)-D-galactosyl-D-glucosylceramide + H2O <=> GM3 + N-Acetyl-D-galactosamine (R04586, EC 3.2.1.52). Catalysed by hexosaminidase: HEXB, HEXA.
GM3 => Lactosylceramide. Lactosylceramide + N-Acetylneuraminate <=> GM3 + H2O (R03491, EC 3.2.1.18). Catalysed by sialidase-1: NEU1; sialidase-2/3/4: NEU2, NEU4, NEU3.
GA1 => GA2. GA1 + H2O <=> GA2 + D-Galactose (R05112, EC 3.2.1.23). Catalysed by beta-galactosidase: GLB1.
GA2 => Lactosylceramide. GA2 + H2O <=> Lactosylceramide + N-Acetyl-D-galactosamine (R03492, EC 3.2.1.52). Catalysed by hexosaminidase: HEXB, HEXA.
D-Glucosylsphingosine => Sphingosine. D-Glucosylsphingosine + H2O <=> D-Glucose + Sphingosine (R13178, EC 3.2.1.45). Catalysed by glucosylceramidase: GBA1; non-lysosomal glucosylceramidase: GBA2.

[Other genes on the map]
GM2A (102736198): ganglioside GM2 activator [K12383]
PSAP (102736326): prosaposin isoform X1 [K12382]

[Compounds on the reference map, across all species]
L-Serine; Palmitoyl-CoA; N-Acylsphingosine; Sphingosine; Ethanolamine phosphate; Sphingomyelin; Sphinganine; Sphinganine 1-phosphate; Glucosylceramide; Lactosylceramide; Psychosine; Galactosylceramide; 3-Dehydrosphinganine; Ceramide 1-phosphate; D-Glucosylsphingosine; Globoside; Lactosylceramide sulfate; Sphingosyl-phosphocholine; GM3; alpha-D-Galactosyl-(1->4)-beta-D-galactosyl-(1->4)-beta-D-glucosyl-(1<->1)-ceramide; N-Acetyl-D-galactosaminyl-(N-acetylneuraminyl)-D-galactosyl-D-glucosylceramide; D-Galactosyl-N-acetyl-D-galactosaminyl-(N-acetylneuraminyl)-D-galactosyl-D-glucosylceramide; Ceramide 2-aminoethylphosphonate; Ceramide phosphoethanolamine; Sphingosine 1-phosphate; Sulfatide; Digalactosylceramide; Digalactosylceramide sulfate; GM4; GA2; GA1; Dihydroceramide; Phytosphingosine; Phytoceramide; Gangliotriaosylceramide-II3 sulfate

[Modules complete in this genome]
Lactosylceramide biosynthesis (M00066)
Sphingosine biosynthesis (M00099)
Sphingosine degradation (M00100)
Sulfoglycolipids biosynthesis, ceramide/1-alkyl-2-acylglycerol => sulfatide/seminolipid (M00067)
Ceramide biosynthesis (M00094)

[Related pathways]
Glycine, serine and threonine metabolism; Glycosphingolipid biosynthesis - lacto and neolacto series; Glycosphingolipid biosynthesis - globo and isoglobo series; Glycosphingolipid biosynthesis - ganglio series
